N-acetylneuraminate degradation in Streptomyces venezuelae

Class: Amino-sugar metabolism. Proteins placed by automatic annotation (unreviewed entries).

Sub-pathway: D-fructose 6-phosphate from N-acetylneuraminate
Step 5 of 5: glucosamine-6-phosphate deaminase (EC 3.5.99.6). Genes: nagB (DEJ47_25810, A0A5P2BI44)
  alpha-D-glucosamine 6-phosphate + H2O = beta-D-fructose 6-phosphate + NH4(+) [RHEA:12172]
